Organism: Thermoanaerobacter kivui. Proteins placed by automatic annotation (unreviewed entries).

Sub-pathway: N(2)-acetyl-L-ornithine from L-glutamate
Step 1 of 4: amino-acid N-acetyltransferase (EC 2.3.1.1); glutamate N-acetyltransferase (EC 2.3.1.35). Genes: argJ (TKV_c22230, A0A097AU53)
  L-glutamate + acetyl-CoA = N-acetyl-L-glutamate + CoA + H(+) [RHEA:24292]
  N(2)-acetyl-L-ornithine + L-glutamate = N-acetyl-L-glutamate + L-ornithine [RHEA:15349]
Step 2 of 4: acetylglutamate kinase (EC 2.7.2.8). Genes: argB (TKV_c22220, A0A097AU63)
  N-acetyl-L-glutamate + ATP = N-acetyl-L-glutamyl 5-phosphate + ADP [RHEA:14629]
Step 3 of 4: N-acetyl-gamma-glutamyl-phosphate reductase (EC 1.2.1.38). Genes: argC (TKV_c22240, A0A097AU66)
  N-acetyl-L-glutamate 5-semialdehyde + phosphate + NADP(+) = N-acetyl-L-glutamyl 5-phosphate + NADPH + H(+) [RHEA:21588]
Step 4 of 4: acetylornithine transaminase (EC 2.6.1.11). Genes: argD (TKV_c22210, A0A097AU69)
  N(2)-acetyl-L-ornithine + 2-oxoglutarate = N-acetyl-L-glutamate 5-semialdehyde + L-glutamate [RHEA:18049]

Sub-pathway: carbamoyl phosphate from bicarbonate
Step 1 of 1: carbamoyl-phosphate synthase (glutamine-hydrolyzing) (EC 6.3.5.5). Genes: carA (TKV_c22200, A0A097AU58)
  hydrogencarbonate + L-glutamine + 2 ATP + H2O = carbamoyl phosphate + L-glutamate + 2 ADP + phosphate + 2 H(+) [RHEA:18633]
  L-glutamine + H2O = L-glutamate + NH4(+) [RHEA:15889]
Step 1 of 1: carbamoyl-phosphate synthase (glutamine-hydrolyzing) (EC 6.3.5.5); carbamoyl-phosphate synthase (ammonia) (EC 6.3.4.16). Genes: carB (TKV_c22190, A0A097AU60)
  hydrogencarbonate + L-glutamine + 2 ATP + H2O = carbamoyl phosphate + L-glutamate + 2 ADP + phosphate + 2 H(+) [RHEA:18633]
  hydrogencarbonate + NH4(+) + 2 ATP = carbamoyl phosphate + 2 ADP + phosphate + 2 H(+) [RHEA:18029]

Sub-pathway: L-arginine from L-ornithine and carbamoyl phosphate
Step 2 of 3: argininosuccinate synthase (EC 6.3.4.5). Genes: argG (TKV_c22180, A0A097AU48)
  L-citrulline + L-aspartate + ATP = 2-(N(omega)-L-arginino)succinate + AMP + diphosphate + H(+) [RHEA:10932]
Step 3 of 3: argininosuccinate lyase (EC 4.3.2.1). Genes: argH (TKV_c22170, A0A097AU56)
  2-(N(omega)-L-arginino)succinate = fumarate + L-arginine [RHEA:24020]

Not placed at a step:
Other members. Genes: argR (TKV_c12170, A0A097ARF2)

Pathway: L-arginine biosynthesis (amino-acid biosynthesis) in Thermoanaerobacter kivui.
